Gut microbiome atlas model msp_0987: Fructose and mannose metabolism
Organism: unclassified Bacteroidales (metagenomic species pangenome msp_0987)
8 reactions.
The model file names no subsystems; reactions are grouped by the subsystem or pathway that their identifiers have in BiGG, VMH, KEGG or MetaCyc, so a group may be only a fragment of its pathway.

1. D-Glucitol:NAD+ 2-oxidoreductase (rxn00634), EC 1.1.1.14, 1.1.1.15
   NAD + Sorbitol <=> NADH + H+ + D-Fructose  (cytosol)

2. D-Mannose 6-phosphate 1,6-phosphomutase (rxn01329), EC 5.4.2.8
   D-mannose-6-phosphate <=> D-Mannose1-phosphate  (cytosol)

3. GTP:alpha-D-mannose-1-phosphate guanylyltransferase (rxn00641), EC 2.7.7.13
   GTP + D-Mannose1-phosphate <=> PPi + GDP-mannose  (cytosol)

4. GDPmannose 4,6-hydro-lyase (rxn00642), EC 4.2.1.47
   GDP-mannose => H2O + GDP-4-dehydro-D-rhamnose  (cytosol)

5. GDP-L-fucose:NADP+ 4-oxidoreductase (3,5-epimerizing) (rxn03962), EC 1.1.1.271
   NADPH + H+ + GDP-4-dehydro-D-rhamnose => NADP + GDP-L-fucose  (cytosol)

6. L-Fuculose-1-phosphate lactaldehyde-lyase (rxn01620), EC 4.1.2.17
   L-Fuculose1-phosphate <=> Glycerone-phosphate + L-Lactaldehyde  (cytosol)

7. D-Fructose 1-phosphate D-glyceraldehyde-3-phosphate-lyase (rxn01870), EC 4.1.2.13
   D-fructose-1-phosphate => Glycerone-phosphate + D-Glyceraldehyde  (cytosol)

8. ATP:D-glyceraldehyde 3-phosphotransferase (rxn00780), EC 2.7.1.28
   ATP + D-Glyceraldehyde => ADP + Glyceraldehyde3-phosphate  (cytosol)